luteolin biosynthesis

Organism: Zostera marina
Source: ZmarinaCyc enzyme list, placed on PMN pathways by enzyme name (computationally predicted pathway/genome database)

Reaction steps:
1. (2S)-naringenin + 2-oxoglutarate + dioxygen => apigenin + succinate + CO2 + H2O + H+ (EC 1.14.11.22; RXN-7686)
   no enzyme is linked to this step in the database
2. (2S)-naringenin + dioxygen + NADPH => apigenin + NADP+ + 2 H2O (EC 1.14.13; RXN-7650)
   no enzyme is linked to this step in the database
3. apigenin + a reduced [NADPH-hemoprotein reductase] + dioxygen => luteolin + an oxidized [NADPH-hemoprotein reductase] + H2O (EC 1.14.14.82; RXN66-587)
   no enzyme is linked to this step in the database
   follows step 1
4. (2S)-naringenin + dioxygen + NADPH => (2S)-eriodictyol + NADP+ + H2O (EC 1.14.14.82; RXN-7652)
   enzyme: flavonoid 3'-monooxygenase, encoded by Zosma171g00020, Zosma171g00070, Zosma171g00080, Zosma05g07150, Zosma387g00030, Zosma387g00040, Zosma387g00060, Zosma03g33290, Zosma01g06390, Zosma05g04540, Zosma05g04560, Zosma1368g00010
5. (2S)-eriodictyol + 2-oxoglutarate + dioxygen => luteolin + succinate + CO2 + H2O (EC 1.14.11.22; RXN-7687)
   no enzyme is linked to this step in the database
6. H+ + (2S)-eriodictyol + NADPH + dioxygen => luteolin + NADP+ + 2 H2O (EC 1.14.13; RXN-7653)
   no enzyme is linked to this step in the database
   follows step 4

Genes (12): Zosma171g00020, Zosma171g00070, Zosma171g00080, Zosma05g07150, Zosma387g00030, Zosma387g00040, Zosma387g00060, Zosma03g33290, Zosma01g06390, Zosma05g04540, Zosma05g04560, Zosma1368g00010

Identifier: PWY-5060
Pathway class: Flavone Biosynthesis
Linked pathways: (2S)-naringenin -> flavonoid biosynthesis
Evidence in the reference record: experimental
References: PMID 10652133, 3738520, 11130659, 11516175, 16137727, 2221917, 12782296, 11773526

Summary (from the reference record of this pathway):
General background: Flavones such as apigenin and luteolin represent one of the most abundant and important subclasses of the 9000 flavonoids described so far [PMID 10652133]. Flavones belong to the most widespread compounds in plants and have been found in all major land-plant lineages. The biosynthesis of flavones has been studied intensively because of their contribution to unique physiological and developmental processes in plants. Luteolin has a defined role as a signalling molecule involved in the induction and expression of nodulation genes [PMID 3738520]. Flavones in general have been demonstrated to be significantly involved in the evolvement of the preferred attractant for bee pollinators, i.e. blue flower colours which are restricted to the higher developed angiosperm plant families [PMID 11130659]. In addition, flavones possess antioxidative activity [PMID 11516175] frequently employed in the prevention of cancer and coronary heart disease [PMID 16137727]. About the pathway: The oxidation of flavanones to flavones is catalyzed by flavone synthases introducing a double bound between the C atoms 2 and 3 of the C-ring. Interestingly, the biosynthesis of flavone is carried out by two completely different flavone synthases, i.e. flavone synthase I (EC 1.14.11.22) and flavone synthase II. While flavone synthase II (FNS II), a membrane bound cytochrome P450 dependent monooxygenase is found in many plant families the soluble dioxygenase flavone synthase I (FNS I) has only been isolated from members of the Apiacea family to date [PMID 2221917]. FNS I belongs to the family of 2-oxoglutarate-dependent dioxygenases which are involved in many different metabolic processes of plants, bacteria, fungi and animals [PMID 11516175]. Among the five 2-oxoglutarate-dependent enzymes involved in flavonoid biosynthesis (compare flavonol biosynthesis) FNS I is considered highly pathway specific because of its distinct substrate specificity [PMID 12782296]. The flavone synthases I and II catalyze the 2,3-desaturation of the flavanone in one step, i.e. the formation of apigenin from naringnin and luteollin from eriodictyol, respectively (this pathway). Although it had been suggested that FSN I may catalyze a sequential C3 hydroxylation and dehydration a vicinal desaturation without the release of a free intermediate was experimentally verified [PMID 12782296]. The formation of the dihydroxylated B-ring compound luteolin requires an additional hydroxylation step carried out by the cytochrome P450 dependent monooxygenase flavonoid 3'(β)-hydroxylase [PMID 11773526]. The two possible routes leading to luteolin (via eridictyol or apigenin) are displayed in this pathway.
